Organism: Saccharimonas aalborgensis (SeqCode). Proteins placed by automatic annotation (unreviewed entries).

Member: thymidylate synthase (EC 2.1.1.45). Genes: thyB (L336_0950, R4PNU5)
  dUMP + (6R)-5,10-methylene-5,6,7,8-tetrahydrofolate = 7,8-dihydrofolate + dTMP [RHEA:12104]

Pathway: dTTP biosynthesis (pyrimidine metabolism) in Saccharimonas aalborgensis (SeqCode).
